Organism: Cafeteria roenbergensis. Proteins placed by automatic annotation (unreviewed entries).

Sub-pathway: (S)-lactate from pyruvate
Step 1 of 1: L-lactate dehydrogenase (EC 1.1.1.27). Genes: FNF29_03001 (A0A5A8D2X4)
  (S)-lactate + NAD(+) = pyruvate + NADH + H(+) [RHEA:23444]

Pathway: pyruvate fermentation to lactate (fermentation) in Cafeteria roenbergensis.
